KEGG_DELTA(3,5)-DELTA(2,4)-DIENOYL-COA_ISOMERASE
Populus trichocarpa, PlantGSEA

delta(3,5)-Delta(2,4)-dienoyl-CoA isomerase

Genes (1):
Potri.001G061000
